Cagra.1508s0081 targets
Capsella grandiflora, PlantRegMap

Method: promoter scan with the factor's binding motif, no further support

Genes with the motif in their promoter (383):
Cagra.0716s0032 Cagra.0716s0012 Cagra.2848s0050 Cagra.2637s0007 Cagra.2897s0007 Cagra.0104s0020 Cagra.0239s0077 Cagra.19572s0005 Cagra.5641s0061 Cagra.1744s0021 Cagra.1157s0015 Cagra.2848s0076 Cagra.10445s0004 Cagra.5118s0006 Cagra.6034s0002 Cagra.1004s0010 Cagra.2238s0016 Cagra.0277s0027 Cagra.0531s0003 Cagra.0998s0027 Cagra.0605s0094 Cagra.0578s0073 Cagra.0239s0070 Cagra.1562s0035 Cagra.1013s0021
Cagra.1508s0116 Cagra.5641s0029 Cagra.0342s0021 Cagra.1721s0004 Cagra.2460s0002 Cagra.0026s0065 Cagra.0612s0004 Cagra.1148s0013 Cagra.29212s0001 Cagra.3264s0004 Cagra.21548s0004 Cagra.0352s0022 Cagra.1085s0069 Cagra.1361s0026 Cagra.1663s0006 Cagra.1095s0002 Cagra.0802s0011 Cagra.6622s0015 Cagra.1062s0058 Cagra.2418s0022 Cagra.4923s0004 Cagra.2204s0003 Cagra.1912s0013 Cagra.3793s0005 Cagra.0909s0023
Cagra.1360s0004 Cagra.1226s0090 Cagra.21346s0001 Cagra.2175s0007 Cagra.0824s0070 Cagra.2428s0009 Cagra.5017s0004 Cagra.0860s0027 Cagra.2692s0030 Cagra.3380s0004 Cagra.0612s0055 Cagra.0483s0007 Cagra.1460s0001 Cagra.0834s0016 Cagra.0569s0021 Cagra.2098s0036 Cagra.3418s0010 Cagra.1671s0209 Cagra.1671s0249 Cagra.0114s0053 Cagra.5641s0030 Cagra.21839s0002 Cagra.1961s0047 Cagra.4031s0024 Cagra.0562s0046
Cagra.2240s0054 Cagra.1398s0040 Cagra.2350s0004 Cagra.1917s0022 Cagra.1036s0045 Cagra.0846s0014 Cagra.1013s0020 Cagra.0114s0080 Cagra.5323s0008 Cagra.0578s0062 Cagra.0716s0093 Cagra.9017s0011 Cagra.3501s0163 Cagra.0605s0033 Cagra.0050s0088 Cagra.6034s0001 Cagra.3696s0003 Cagra.1268s0041 Cagra.0114s0032 Cagra.0096s0044 Cagra.0083s0011 Cagra.22367s0001 Cagra.10427s0024 Cagra.0050s0118 Cagra.1838s0008
Cagra.0562s0048 Cagra.0202s0018 Cagra.1062s0050 Cagra.3356s0079 Cagra.1211s0001 Cagra.1777s0035 Cagra.1671s0048 Cagra.0495s0038 Cagra.3930s0005 Cagra.0352s0032 Cagra.0418s0013 Cagra.0053s0005 Cagra.10221s0014 Cagra.2350s0096 Cagra.4243s0013 Cagra.0380s0087 Cagra.0562s0042 Cagra.0056s0020 Cagra.5222s0004 Cagra.0114s0057 Cagra.0248s0139 Cagra.1261s0013 Cagra.0799s0059 Cagra.0578s0014 Cagra.1619s0006
Cagra.3790s0008 Cagra.0736s0035 Cagra.2117s0056 Cagra.2238s0044 Cagra.1626s0041 Cagra.19576s0003 Cagra.0263s0005 Cagra.1549s0007 Cagra.0154s0003 Cagra.1961s0046 Cagra.0824s0111 Cagra.1103s0002 Cagra.4395s0067 Cagra.4395s0182 Cagra.1261s0009 Cagra.1365s0064 Cagra.0716s0035 Cagra.5494s0008 Cagra.0596s0024 Cagra.3109s0001 Cagra.0462s0002 Cagra.0277s0004 Cagra.0114s0020 Cagra.5118s0008 Cagra.3706s0014
Cagra.0716s0080 Cagra.2117s0049 Cagra.1838s0022 Cagra.0114s0019 Cagra.0345s0007 Cagra.3356s0042 Cagra.1995s0011 Cagra.7102s0003 Cagra.2848s0039 Cagra.5641s0005 Cagra.2481s0009 Cagra.3628s0010 Cagra.2350s0073 Cagra.1671s0038 Cagra.1216s0017 Cagra.3706s0038 Cagra.4138s0033 Cagra.3086s0004 Cagra.0807s0023 Cagra.0645s0008 Cagra.2306s0027 Cagra.0389s0014 Cagra.0380s0081 Cagra.3346s0036 Cagra.1637s0003
Cagra.1080s0005 Cagra.1504s0026 Cagra.0802s0010 Cagra.4011s0007 Cagra.1629s0029 Cagra.3517s0035 Cagra.2654s0001 Cagra.0690s0016 Cagra.0450s0014 Cagra.10221s0013 Cagra.5118s0001 Cagra.1078s0014 Cagra.13578s0001 Cagra.6942s0040 Cagra.0568s0010 Cagra.0562s0016 Cagra.1582s0004 Cagra.1415s0012 Cagra.3356s0082 Cagra.1220s0008 Cagra.4396s0073 Cagra.1317s0029 Cagra.1451s0004 Cagra.0686s0082 Cagra.2636s0027
Cagra.3181s0023 Cagra.16943s0005 Cagra.15225s0003 Cagra.1961s0055 Cagra.21548s0003 Cagra.0133s0031 Cagra.2235s0021 Cagra.14002s0008 Cagra.12117s0003 Cagra.8516s0001 Cagra.0834s0017 Cagra.1189s0027 Cagra.0316s0051 Cagra.1508s0009 Cagra.1269s0004 Cagra.2764s0003 Cagra.4610s0003 Cagra.6814s0002 Cagra.3132s0020 Cagra.16391s0003 Cagra.6677s0012 Cagra.16340s0001 Cagra.0799s0060 Cagra.1725s0117 Cagra.2542s0008
Cagra.0487s0012 Cagra.4456s0016 Cagra.3346s0031 Cagra.0664s0001 Cagra.4237s0008 Cagra.4673s0002 Cagra.21735s0002 Cagra.6197s0008 Cagra.1211s0003 Cagra.1945s0013 Cagra.1876s0006 Cagra.6981s0003 Cagra.3839s0011 Cagra.0612s0044 Cagra.5641s0004 Cagra.4395s0117 Cagra.3138s0012 Cagra.4622s0012 Cagra.2882s0008 Cagra.9536s0024 Cagra.1508s0164 Cagra.2192s0005 Cagra.0578s0063 Cagra.3957s0017 Cagra.1226s0075
Cagra.4909s0004 Cagra.1695s0023 Cagra.0402s0038 Cagra.1508s0172 Cagra.0824s0076 Cagra.1822s0044 Cagra.2233s0001 Cagra.0751s0012 Cagra.2858s0006 Cagra.3388s0002 Cagra.0531s0004 Cagra.0570s0006 Cagra.0897s0010 Cagra.2080s0001 Cagra.3501s0015 Cagra.0834s0050 Cagra.0483s0043 Cagra.4290s0020 Cagra.0277s0033 Cagra.5641s0070 Cagra.0450s0018 Cagra.2007s0002 Cagra.2641s0019 Cagra.2692s0023 Cagra.4395s0034
Cagra.3264s0013 Cagra.6845s0060 Cagra.0769s0023 Cagra.8024s0011 Cagra.1365s0123 Cagra.1945s0010 Cagra.14421s0001 Cagra.12428s0013 Cagra.21019s0001 Cagra.5323s0007 Cagra.1443s0001 Cagra.0402s0039 Cagra.0381s0012 Cagra.12696s0005 Cagra.2564s0012 Cagra.4714s0001 Cagra.3782s0035 Cagra.3960s0004 Cagra.7865s0011 Cagra.4395s0147 Cagra.2097s0033 Cagra.1317s0030 Cagra.1317s0058 Cagra.8123s0003 Cagra.2236s0030
Cagra.0891s0056 Cagra.4205s0004 Cagra.9217s0031 Cagra.2566s0009 Cagra.4396s0026 Cagra.3418s0016 Cagra.0993s0031 Cagra.1690s0004 Cagra.0248s0008 Cagra.1721s0001 Cagra.1995s0003 Cagra.6122s0002 Cagra.10840s0015 Cagra.0202s0017 Cagra.0807s0022 Cagra.0117s0007 Cagra.1317s0057 Cagra.1383s0082 Cagra.0450s0025 Cagra.9553s0001 Cagra.0248s0100 Cagra.3346s0029 Cagra.0202s0029 Cagra.1225s0114 Cagra.2238s0049
Cagra.0050s0102 Cagra.2506s0002 Cagra.0894s0013 Cagra.8024s0007 Cagra.1148s0008 Cagra.1968s0152 Cagra.1905s0008 Cagra.1642s0036 Cagra.1383s0074 Cagra.1961s0029 Cagra.0926s0038 Cagra.2564s0026 Cagra.6738s0003 Cagra.2007s0055 Cagra.4395s0190 Cagra.4091s0031 Cagra.8772s0001 Cagra.3373s0049 Cagra.0542s0016 Cagra.8545s0001 Cagra.1777s0042 Cagra.15853s0001 Cagra.3055s0009 Cagra.1595s0029 Cagra.5760s0001
Cagra.3545s0006 Cagra.3782s0028 Cagra.3514s0014 Cagra.2179s0006 Cagra.1225s0019 Cagra.0909s0022 Cagra.3132s0006 Cagra.2117s0022 Cagra.0345s0001 Cagra.2784s0004 Cagra.0751s0007 Cagra.0133s0066 Cagra.1225s0009 Cagra.5647s0032 Cagra.9501s0004 Cagra.1822s0060 Cagra.2774s0015 Cagra.1744s0019 Cagra.2418s0026 Cagra.0568s0178 Cagra.1822s0018 Cagra.3356s0040 Cagra.0824s0011 Cagra.13406s0004 Cagra.11658s0005
Cagra.9536s0025 Cagra.1917s0006 Cagra.0448s0048 Cagra.1968s0082 Cagra.2236s0021 Cagra.16111s0010 Cagra.1261s0024 Cagra.3807s0056
